Pathway: Mitophagy - animal - Bacillus rossius redtenbacheri
KEGG pathway bror04137
Organism: Bacillus rossius redtenbacheri (Eukaryotes > Animals > Insects > other Insecta)
The steps and any description are KEGG's general ones. This genome's genes are matched to them by orthology.
Class: Cellular Processes > Transport and catabolism

## Interactions and regulation (reference wiring, genes placed by orthology)
134533899 [AMFR] activates the complex of RpL40/134527541 [UBB_C] + Marf group (Marf, Miro, Tom70, 134532843 [FKBP8]) by ubiquitination.
Smurf activates the complex of RpL40/134527541 [UBB_C] + Marf group by ubiquitination.
134538967 [MARCH5] activates the complex of RpL40/134527541 [UBB_C] + Marf group by ubiquitination.
The complex of Pink1 + Tom40 + Tom70 + 134541741 [TOM20] activates 134528238 [SIAH1] group (134528238 [SIAH1], 134528803 [SIAH1], 134530486 [SIAH1], 134532387 [SIAH1], 134533836 [SIAH1], 134533863 [SIAH1], 134535393 [SIAH1], 134537326 [SIAH1], 134538830 [SIAH1], 134539053 [SIAH1], 134542502 [SIAH1]), ari-1 and Atg6.
The complex of Pink1 + Tom40 + Tom70 + 134541741 [TOM20] activates park by phosphorylation.
ari-1 activates the complex of RpL40/134527541 [UBB_C] + Marf group by ubiquitination.
134528238 [SIAH1] group activates the complex of RpL40/134527541 [UBB_C] + Marf group by ubiquitination.
park activates the complex of RpL40/134527541 [UBB_C] + Marf group by ubiquitination.
park inhibits Marf.
Marf binds Opa1.
134530517 [MUL1] activates the complex of RpL40/134527541 [UBB_C] + Marf group by ubiquitination.
IKKepsilon activates ref(2)P by phosphorylation.
ref(2)P binds Atg8a/134537362 [MAP1LC].
Usp8 activates park.
Usp30 inhibits Marf group.
Marf group binds ref(2)P.
CkIIalpha/CkIIbeta inhibits 134529041 [FUNDC1]/134540153 [FUNDC1] by phosphorylation.
134529041 [FUNDC1]/134540153 [FUNDC1] binds Atg8a/134537362 [MAP1LC].
Src64B inhibits 134529041 [FUNDC1]/134540153 [FUNDC1] by phosphorylation.
134533214 [PGAM5] inhibits 134529041 [FUNDC1]/134540153 [FUNDC1] by dephosphorylation.
BNIP3 binds Atg8a/134537362 [MAP1LC].
PEK activates eIF2alpha by phosphorylation.
eIF2alpha activates crc.
crc induces expression of park.
134527308 [KRAS] group (134527308 [KRAS], 134532517 [KRAS], 134534124 [MRAS], 134527646 [RRAS2]) indirectly activates sima.
sima induces expression of BNIP3.
bsk activates Jra by phosphorylation.
134532843 [FKBP8] binds Atg8a/134537362 [MAP1LC].
134530517 [MUL1] binds Atg8a/134537362 [MAP1LC].
134534144 [SAM50] binds Atg8a/134537362 [MAP1LC].
Phb2 binds Atg8a/134537362 [MAP1LC].
Rabex-5 activates Rab5.
The complex of Mon1 + Ccz1 activates Rab7.
park indirectly activates Mitf.
Fis1 activates Tbc1d15-17.
Tbc1d15-17 activates Rab7.

## Genes
RpL40 (134533289): ubiquitin-large subunit ribosomal protein L40e [K02927]
CkIIalpha (134542184): casein kinase II subunit alpha isoform X1 [K03097; EC 2.7.11.1]
CkIIbeta (134534777): casein kinase II subunit beta [K03115]
eIF2alpha (134528105): eukaryotic translation initiation factor 2 subunit 1 [K03237]
crc (134538370): uncharacterized protein LOC134538370 isoform X1 [K04374]
bsk (134542647): stress-activated protein kinase JNK isoform X1 [K04440; EC 2.7.11.24]
Jra (134540393): transcription factor Jun [K04448]
134528238: E3 ubiquitin-protein ligase SIAH1A-like isoform X1 [K04506; EC 2.3.2.27]
134528803: E3 ubiquitin-protein ligase sina-like [K04506; EC 2.3.2.27]
134530486: E3 ubiquitin-protein ligase SIAH1B-like [K04506; EC 2.3.2.27]
134532387: E3 ubiquitin-protein ligase Siah1-like [K04506; EC 2.3.2.27]
134533836: E3 ubiquitin-protein ligase SIAH1A-like [K04506; EC 2.3.2.27]
134533863: probable E3 ubiquitin-protein ligase sinah [K04506; EC 2.3.2.27]
134535393: E3 ubiquitin-protein ligase Siah1-like [K04506; EC 2.3.2.27]
134537326: probable E3 ubiquitin-protein ligase sinah [K04506; EC 2.3.2.27]
134538830: E3 ubiquitin-protein ligase Siah1-like [K04506; EC 2.3.2.27]
134539053: probable E3 ubiquitin-protein ligase sinah [K04506; EC 2.3.2.27]
134542502: E3 ubiquitin-protein ligase sina-like [K04506; EC 2.3.2.27]
park (134531798): E3 ubiquitin-protein ligase parkin [K04556; EC 2.3.2.31]
Smurf (134537708): E3 ubiquitin-protein ligase SMURF1 isoform X1 [K04678; EC 2.3.2.26]
IKKepsilon (134539939): serine\/threonine-protein kinase TBK1 [K05410; EC 2.7.11.10]
Pink1 (134542273): serine\/threonine-protein kinase Pink1, mitochondrial [K05688; EC 2.7.11.1]
Src64B (134542087): tyrosine-protein kinase Src64B isoform X1 [K05704; EC 2.7.10.2]
Marf (134536186): transmembrane GTPase Marf [K06030; EC 3.6.5.-]
134534144: outer membrane protein insertion porin family [K07277]
134527308: ras-like protein 1 [K07827]
134532517: GTPase HRas [K07827]
134527646: Ras-related protein R-Ras2 [K07830]
134534124: Ras-related protein M-Ras [K07831]
Miro (134533002): mitochondrial Rho GTPase 1 [K07870; EC 3.6.5.-]
Rab5 (134535105): ras-related protein Rab-5C [K07888]
Rab7 (134536226): ras-related protein rab7 [K07897; EC 3.6.5.2]
sima (134535793): hypoxia-inducible factor 1-alpha isoform X1 [K08268]
Atg6 (134535829): beclin-1-like protein isoform X1 [K08334]
Atg8a (134529572): gamma-aminobutyric acid receptor-associated protein [K08341]
134527541: polyubiquitin-A [K08770]
PEK (134536121): eukaryotic translation initiation factor 2-alpha kinase [K08860; EC 2.7.11.1]
foxo (134539719): forkhead box protein O isoform X1 [K09408]
Mitf (134529826): microphthalmia-associated transcription factor isoform X1 [K09455]
134532843: peptidyl-prolyl cis-trans isomerase FKBP8 isoform X1 [K09574; EC 5.2.1.8]
134537362: microtubule-associated proteins 1A\/1B light chain 3C-like [K10435]
134533899: E3 ubiquitin-protein ligase AMFR-like [K10636; EC 2.3.2.36]
134538967: E3 ubiquitin-protein ligase MARCHF5 isoform X1 [K10660; EC 2.3.2.27]
Tom40 (134538706): mitochondrial import receptor subunit TOM40 [K11518]
Usp8 (134535776): ubiquitin carboxyl-terminal hydrolase 8 isoform X1 [K11839; EC 3.4.19.12]
Usp30 (134534788): ubiquitin carboxyl-terminal hydrolase 30 homolog isoform X1 [K11851; EC 3.4.19.12]
ari-1 (134535270): E3 ubiquitin-protein ligase ariadne-1 [K11968; EC 2.3.2.31]
TER94 (134532837): transitional endoplasmic reticulum ATPase TER94 [K13525]
ref(2)P (134542175): sequestosome-1 isoform X1 [K14381]
BNIP3 (134536137): BCL2\/adenovirus E1B 19 kDa protein-interacting protein 3 [K15464]
134533214: serine/threonine-protein phosphatase PGAM5, mitochondrial-like isoform X1 [K15637; EC 3.1.3.16]
134530517: mitochondrial E3 ubiquitin protein ligase 1-like [K15688; EC 2.3.2.27]
Opa1 (134532182): dynamin-like 120 kDa protein, mitochondrial isoform X1 [K17079; EC 3.6.5.5]
Phb2 (134537613): prohibitin 2 [K17081]
Tom70 (134531191): mitochondrial import receptor subunit TOM70 [K17768]
134541741: mitochondrial import receptor subunit TOM20 [K17770]
Atg9 (134531908): autophagy-related protein 9A [K17907]
Fis1 (134539102): mitochondrial fission 1 protein [K17969]
134529041: FUN14 domain-containing protein 1A [K17986]
134540153: FUN14 domain-containing protein 1-like [K17986]
Rabex-5 (134540499): rab5 GDP\/GTP exchange factor [K20131]
Tbc1d15-17 (134541769): TBC1 domain family member 15 [K20168]
Mon1 (134540192): vacuolar fusion protein MON1 homolog A isoform X1 [K20195]
Ccz1 (134530513): vacuolar fusion protein CCZ1 homolog isoform X1 [K27045]
